DNA replication in Loxodonta africana

Class: Genetic information processing. Proteins placed by automatic annotation (unreviewed entries).

Member: ribonucleoside-diphosphate reductase (EC 1.17.4.1). Genes: RRM1 (G3T1V0)
  a 2'-deoxyribonucleoside 5'-diphosphate + [thioredoxin]-disulfide + H2O = a ribonucleoside 5'-diphosphate + [thioredoxin]-dithiol [RHEA:23252]
